Transport of Mature mRNAs Derived from Intronless Transcripts

Organism: Gallus gallus
Source: Reactome R-GGA-159234; GO: mRNA export from nucleus (GO:0006406)

Inferred computationally, by protein orthology, from the curated human pathway; names of forms and residue numbers follow that pathway's proteins.

Parent pathway: Transport of Mature Transcript to Cytoplasm
Child pathways:
- Transport of the SLBP Dependant Mature mRNA
- Transport of Mature mRNA Derived from an Intronless Transcript
- Transport of the SLBP independent Mature mRNA

Members (sub-pathways included) (35): AAAS, ALYREF, EIF4E, LOC776067, NCBP1, NCBP2, NDC1, NUP107, NUP133, NUP153, NUP155, NUP160, NUP188, NUP205, NUP210, NUP214, NUP35, NUP37, NUP42, NUP43, NUP50, NUP54, NUP62CL, NUP85, NUP88, NUP93, NUP98, NXF1, POM121C, RAE1, RCJMB04_10d12, SEC13, SEH1L, SLBP, TPR